Organism: Danio rerio

Receptors in cell-cell communication lists:
- pth1r: listed by CellChatDB, ConnectomeDB2025; PTH signalling; secreted signaling; KEGG: mmu04080; inferred from the human pair; PMID 12947048, 31594997, 9108031
- pth2ra: listed by CellChatDB, ConnectomeDB2025; PTH signalling; secreted signaling; KEGG: mmu04080; inferred from the human pair; PMID 7797535, 9482662
- lrp6: listed by ConnectomeDB2025; inferred from the human pair; PMID 22589223
- pth2rb: listed by CellChatDB; PTH signalling; secreted signaling; KEGG: mmu04080

Ligand: pth1b